tRNA modification in Staphylococcus aureus sub aureus N315

Genome GCF_000009645.1 (Bacilli); 37 of 67 orthologous groups present.

- DusA, tRNA-dihydrouridine synthase (COG0042; EC 1.3.1.91): SA_RS00585 (WP_000662022.1, 328 aa)
- MiaA, tRNA A37 N6-isopentenylltransferase MiaA (COG0324; EC 2.5.1.75): SA_RS06460 (WP_001548613.1, 311 aa)
- MiaB, tRNA A37 methylthiotransferase MiaB (COG0621; EC 2.8.4.3): SA_RS06410 (WP_001001524.1, 514 aa), SA_RS07935 (WP_000108668.1, 448 aa)
- TsaB, tRNA A37 threonylcarbamoyladenosine modification protein TsaB (COG1214): SA_RS10655 (WP_001086737.1, 220 aa)
- TsaC, tRNA A37 threonylcarbamoyladenosine synthetase subunit TsaC/SUA5/YrdC (COG0009; EC 2.7.7.87): SA_RS04755 (WP_000404422.1, 213 aa), SA_RS11030 (WP_000379895.1, 348 aa)
- TsaD, tRNA A37 threonylcarbamoyltransferase TsaD (COG0533; EC 2.3.1.234): SA_RS10645 (WP_000159041.1, 341 aa)
- TsaE, tRNA A37 threonylcarbamoyladenosine biosynthesis protein TsaE (COG0802): SA_RS10660 (WP_000590805.1, 153 aa)
- TcdA, tRNA A37 threonylcarbamoyladenosine dehydratase (COG1179): SA_RS08200 (WP_000682646.1, 257 aa)
- TrmB, tRNA G46 N7-methylase TrmB (COG0220; EC 2.1.1.33): SA_RS08850 (WP_001266161.1, 214 aa)
- TrmD, tRNA G37 N-methylase TrmD (COG0336; EC 2.1.1.228): SA_RS06135 (WP_000687330.1, 245 aa)
- MnmA, tRNA U34 2-thiouridine synthase MnmA/TrmU, contains the PP-loop ATPase domain (COG0482; EC 2.8.1.13): SA_RS08165 (WP_000066097.1, 372 aa)
- MnmE, tRNA U34 5-carboxymethylaminomethyl modifying GTPase MnmE/TrmE (COG0486): SA_RS14300 (WP_000362509.1, 459 aa)
- MnmG, tRNA U34 5-carboxymethylaminomethyl modifying enzyme MnmG/GidA (COG0445): SA_RS14295 (WP_000249657.1, 625 aa)
- PcnB, tRNA nucleotidyltransferase/poly(A) polymerase (COG0617; EC 2.7.7.72): SA_RS07305 (WP_000361540.1, 400 aa)
- QueA, S-adenosylmethionine:tRNA-ribosyltransferase-isomerase (queuine synthetase) (COG0809; EC 2.4.99.17): SA_RS08260 (WP_001019178.1, 341 aa)
- QueC, 7-cyano-7-deazaguanine synthase (queuosine biosynthesis) (COG0603; EC 6.3.4.20): SA_RS03800 (WP_000446724.1, 222 aa)
- QueD, 6-pyruvoyl-tetrahydropterin synthase (COG0720; EC 4.1.2.50): SA_RS03795 (WP_000941336.1, 139 aa)
- QueE, 7-carboxy-7-deazaguanine synthase NrdG/QueE (COG0602; EC:4.3.99.3): SA_RS03790 (WP_001062972.1, 237 aa), SA_RS13795 (WP_000173331.1, 178 aa)
- QueFC, NADPH-dependent 7-cyano-7-deazaguanine reductase QueF, C-terminal domain (COG0780; EC 1.7.1.13): SA_RS03895 (WP_000930014.1, 166 aa)
- QueG, Epoxyqueuosine reductase QueG (queuosine biosynthesis) (COG1600; EC 1.17.99.6): SA_RS09455 (WP_000379980.1, 375 aa)
- SpoU, tRNA G18 (ribose-2'-O)-methylase SpoU (COG0566; EC 2.1.1.34): SA_RS02880 (WP_000390332.1, 248 aa), SA_RS05580 (WP_000435374.1, 246 aa)
- TadA, tRNA(Arg) A34 adenosine deaminase TadA (COG0590; EC 3.5.4.33): SA_RS03010 (WP_000180281.1, 156 aa)
- RluF, tRNA(Tyr)-35 pseudouridylate synthase RluF (COG1187): SA_RS07510 (WP_000159577.1, 245 aa), SA_RS08875 (WP_001217125.1, 231 aa)
- Tgt, Queuine/archaeosine tRNA-ribosyltransferase (COG0343; EC 2.4.2.29): SA_RS08255 (WP_001112045.1, 379 aa)
- TilS, tRNA(Ile)-lysidine synthase TilS/MesJ or tRNA-C32 2-thiocytidine synthase TtcA (COG0037; EC 6.3.4.19;EC 2.8.1.-): SA_RS02690 (WP_001176709.1, 431 aa)
- TmcAL, tRNA(Met) C34-N4-acetylcytidine synthase TmcAL (COG1323; EC 6.3.4.-): SA_RS05515 (WP_000843611.1, 379 aa)
- Trm4, tRNA-C34 or C48 C5-methylase Trm4/Trm9 (COG0144; EC:2.1.1.229;EC 2.1.1.-): SA_RS06015 (WP_000572235.1, 435 aa)
- TrmA, tRNA/tmRNA/rRNA uracil-C5-methylase, TrmA/RlmC/RlmD family (COG2265; EC 2.1.1.35;EC 2.1.1.189;EC 2.1.1.190): SA_RS09835 (WP_001147865.1, 453 aa)
- TrmFO, Folate-dependent tRNA-U54 methylase TrmFO/GidA (COG1206; EC 2.1.1.74): SA_RS06195 (WP_000195254.1, 435 aa)
- TapT, tRNA-U47 aminocarboxypropyltransferase TapT (COG1187; EC:2.5.1.25): SA_RS07510 (WP_000159577.1, 245 aa), SA_RS08875 (WP_001217125.1, 231 aa)
- TrmK, tRNA-A22 N1-methylase (COG2384; EC 2.1.1.217): SA_RS07855 (WP_000624577.1, 225 aa)
- TrmL, tRNA(Leu) C34 or U34 (ribose-2'-O)-methylase TrmL, contains SPOUT domain (COG0219; EC 2.1.1.207): SA_RS09450 (WP_000181394.1, 156 aa)
- TrmN6, tRNA1(Val) A37 N6-methylase TrmN6 (COG4123; EC 2.1.1.223): SA_RS02565 (WP_000910686.1, 241 aa)
- TrmR, tRNA 5-hydroxyU34 O-methylase TrmR/YrrM (COG4122; EC 2.1.1.-): SA_RS08130 (WP_000342258.1, 212 aa)
- Trm14, tRNA-G6 N2-methylase Trm14 (COG0116; EC 2.1.1.256): SA_RS07240 (WP_000487154.1, 381 aa)
- TruA, tRNA-U38,U39,U40 pseudouridine synthase TruA (COG0101; EC 5.4.99.12): SA_RS11610 (WP_001221853.1, 267 aa)
- TruB, tRNA-U55 pseudouridine synthase TruB (COG0130; EC 5.4.99.25): SA_RS06305 (WP_000282298.1, 305 aa)
Not found in this genome: MiaE (COG4445), Bud32 (COG3642), Pcc1 (COG2892), Trm11 (COG1041), MnmC (COG4121), CCA1 (COG1746), Cgi121 (COG1617), Gcd14 (COG2519), Pus10 (COG1258), SEN2 (COG1676), SelU (COG2603), Tan1 (COG1818), Thg1 (COG4021), TiaS (COG1571), TmcA (COG1444), Trl1 (COG5324), Trm5 (COG2520), Trm7 (COG0293), TrmJ (COG0565), Dcm (COG0270), CmoB (COG0500), CmoM (COG2227), TrmO (COG1720), TrmY (COG1901), Trm1 (COG1867), Trm10 (COG2419), TruD (COG0585), Tyw1 (COG0731), Tyw3 (COG1590),  (COG2117)
